Organism: Candidatus Odinarchaeum yellowstonii, genome GCA_001940665.2 (Asgardarchaeota); 15 of 21 orthologous groups of one pathway present.

- RpsB, Ribosomal protein S2 (COG0052): OdinLCB4_004260 (WEU39704.1, 220 aa)
- RpsC, Ribosomal protein S3 (COG0092): OdinLCB4_005065 (WEU39844.1, 257 aa)
- RpsD, Ribosomal protein S4 or related protein (COG0522): OdinLCB4_005225 (WEU39873.1, 170 aa)
- RpsE, Ribosomal protein S5 (COG0098): OdinLCB4_005135 (WEU39856.1, 207 aa)
- RpsG, Ribosomal protein S7 (COG0049): OdinLCB4_000160 (WEU41100.1, 215 aa)
- RpsH, Ribosomal protein S8 (COG0096): OdinLCB4_005110 (WEU39852.1, 130 aa)
- RpsI, Ribosomal protein S9 (COG0103): OdinLCB4_004250 (WEU41064.1, 133 aa)
- RpsJ, Ribosomal protein S10 (COG0051): OdinLCB4_001900 (WEU40704.1, 102 aa)
- RpsK, Ribosomal protein S11 (COG0100): OdinLCB4_005230 (WEU41078.1, 122 aa)
- RpsL, Ribosomal protein S12 (COG0048): OdinLCB4_001620 (WEU40656.1, 147 aa)
- RpsM, Ribosomal protein S13 (COG0099): OdinLCB4_005220 (WEU39872.1, 165 aa)
- RpsN, Ribosomal protein S14 (COG0199): OdinLCB4_005105 (WEU39851.1, 50 aa)
- RpsO, Ribosomal protein S15P/S13E (COG0184): OdinLCB4_004365 (WEU39724.1, 151 aa)
- RpsQ, Ribosomal protein S17 (COG0186): OdinLCB4_005080 (WEU39846.1, 112 aa)
- RpsS, Ribosomal protein S19 (COG0185): OdinLCB4_005045 (WEU39840.1, 131 aa)
Not found in this genome: RpsA (COG0539), RpsF (COG0360), RpsP (COG0228), RpsR (COG0238), RpsT (COG0268), RpsU (COG0828)

Pathway or system: Ribosome 30S subunit.
